Pathway: Prolactin signaling pathway - Delphinus delphis (saddleback dolphin)
KEGG pathway ddp04917
Organism: Delphinus delphis (saddleback dolphin) (Eukaryotes > Animals > Mammals > Artiodactyla)
Derived from the reference map by orthology, which does not show that the pathway is active here.
Class: Organismal Systems > Endocrine system

Interactions and regulation (reference wiring, genes placed by orthology):
* Key: -> activation, -| inhibition, => induced expression, =| repressed expression, --- binding, -+- dissociation, ..> indirect effect, -/- lost interaction, ... state change.
* PRL -> PRLR
* PRLR -> JAK2
* JAK2 -> SHC1 group (SHC1, SHC2, SHC3, SHC4)
* SHC1 group -> SRC; GRB2
* SRC -> PIK3CA group (PIK3CA, PIK3CB, PIK3CD, PIK3R3, PIK3R2, PIK3R1)
* PIK3CA group -> Phosphatidylinositol-3,4,5-trisphosphate
* Phosphatidylinositol-3,4,5-trisphosphate -> AKT3/AKT2/AKT1
* AKT3/AKT2/AKT1 -| FOXO3 (phosphorylation)
* FOXO3 => GALT
* GRB2 -> SOS2/SOS1/132422317 [SOS]
* SOS2/SOS1/132422317 [SOS] -> HRAS group (HRAS, KRAS, NRAS, 132422776 [HRAS])
* HRAS group -> RAF1; MAPK9/MAPK8
* MAPK9/MAPK8 -> MAPK13 group (MAPK13, MAPK14, MAPK12, MAPK11)
* MAPK13 group -> MAPK1/MAPK3
* MAPK1/MAPK3 -> FOS (indirect effect)
* FOS => CCND1
* RAF1 -> MAP2K1/MAP2K2 (phosphorylation)
* RAF1 -> PIK3CA group
* RAF1 -> Phosphatidylinositol-3,4,5-trisphosphate
* AKT3/AKT2/AKT1 -| GSK3B (phosphorylation)
* GSK3B -| CCND1 (phosphorylation)
* MAP2K1/MAP2K2 -> MAPK1/MAPK3 (phosphorylation)
* JAK2 -> STAT1 group (STAT1, STAT3, 132414189 [STAT5A], 132414190 [STAT5B])
* STAT1 group => CCND1; CISH; TNFSF11; ELF5; CSN2; LHCGR; ESR1/ESR2; IRF1; TH; PRLR; SLC2A2; GCK; CCND2; INS
* CISH -| PRLR
* SOCS1 group (SOCS1, SOCS2, SOCS3, SOCS4, SOCS5, SOCS7, SOCS6) -| JAK2; STAT1 group
* TNFSF11 -> TNFRSF11A
* TNFRSF11A -> NFKB1/RELA (indirect effect)
* NFKB1/RELA => CCND1
* CGA/LHB -> LHCGR
* LHCGR -> CYP17A1 (indirect effect)

Genes:
* TH (132429319): (RefSeq) tyrosine 3-monooxygenase [K00501; EC 1.14.16.2]
* CYP17A1 (132439311): (RefSeq) steroid 17-alpha-hydroxylase/17,20 lyase [K00512; EC 1.14.14.19, 1.14.14.32]
* PIK3CA (132424916): (RefSeq) phosphatidylinositol 4,5-bisphosphate 3-kinase catalytic subunit alpha isoform [K00922; EC 2.7.1.153]
* PIK3CB (132425021): (RefSeq) phosphatidylinositol 4,5-bisphosphate 3-kinase catalytic subunit beta isoform [K00922; EC 2.7.1.153]
* PIK3CD (132426919): (RefSeq) phosphatidylinositol 4,5-bisphosphate 3-kinase catalytic subunit delta isoform [K00922; EC 2.7.1.153]
* GALT (132426715): (RefSeq) galactose-1-phosphate uridylyltransferase isoform X1 [K00965; EC 2.7.7.12]
* NFKB1 (132425770): nuclear factor NF-kappa-B p105 subunit [K02580]
* PIK3R3 (132420358): phosphoinositide-3-kinase regulatory subunit alpha/beta/delta [K02649]
* PIK3R2 (132422912): phosphoinositide-3-kinase regulatory subunit alpha/beta/delta [K02649]
* PIK3R1 (132423528): phosphoinositide-3-kinase regulatory subunit alpha/beta/delta [K02649]
* 132422776: GTPase HRas [K02833]
* HRAS (132430204): GTPase HRas [K02833]
* GSK3B (132424716): (RefSeq) glycogen synthase kinase-3 beta isoform X1 [K03083; EC 2.7.11.26]
* SOS2 (132420292): son of sevenless [K03099]
* 132422317: son of sevenless [K03099]
* SOS1 (132434967): son of sevenless [K03099]
* LHCGR (132435442): lutropin-choriogonadotropic hormone receptor [K04248]
* GRB2 (132414414): growth factor receptor-bound protein 2 [K04364]
* RAF1 (132432526): (RefSeq) RAF proto-oncogene serine/threonine-protein kinase [K04366; EC 2.7.11.1]
* MAP2K1 (132420885): (RefSeq) dual specificity mitogen-activated protein kinase kinase 1 [K04368; EC 2.7.12.2]
* MAP2K2 (132422634): (RefSeq) dual specificity mitogen-activated protein kinase kinase 2 [K04369; EC 2.7.12.2]
* MAPK1 (132436061): (RefSeq) mitogen-activated protein kinase 1 isoform X1 [K04371; EC 2.7.11.24]
* MAPK3 (132438124): (RefSeq) mitogen-activated protein kinase 3 [K04371; EC 2.7.11.24]
* FOS (132420103): proto-oncogene protein c-fos [K04379]
* MAPK9 (132423002): (RefSeq) mitogen-activated protein kinase 9 isoform X1 [K04440; EC 2.7.11.24]
* MAPK8 (132439873): (RefSeq) mitogen-activated protein kinase 8 isoform X1 [K04440; EC 2.7.11.24]
* MAPK13 (132432049): (RefSeq) mitogen-activated protein kinase 13 isoform X1 [K04441; EC 2.7.11.24]
* MAPK14 (132432051): (RefSeq) mitogen-activated protein kinase 14 isoform X1 [K04441; EC 2.7.11.24]
* MAPK12 (132434173): (RefSeq) mitogen-activated protein kinase 12 isoform X1 [K04441; EC 2.7.11.24]
* MAPK11 (132434174): (RefSeq) mitogen-activated protein kinase 11 isoform X1 [K04441; EC 2.7.11.24]
* JAK2 (132427334): (RefSeq) tyrosine-protein kinase JAK2 isoform X1 [K04447; EC 2.7.10.2]
* AKT3 (132414392): (RefSeq) RAC-gamma serine/threonine-protein kinase isoform X1 [K04456; EC 2.7.11.1]
* AKT2 (132416502): (RefSeq) RAC-beta serine/threonine-protein kinase [K04456; EC 2.7.11.1]
* AKT1 (132419946): (RefSeq) RAC-alpha serine/threonine-protein kinase isoform X1 [K04456; EC 2.7.11.1]
* CCND1 (132430150): G1/S-specific cyclin-D1 [K04503]
* INS (132430174): insulin [K04526]
* STAT3 (132414788): signal transducer and activator of transcription 3 [K04692]
* SOCS1 (132438770): suppressor of cytokine signaling 1 [K04694]
* SOCS2 (132433947): suppressor of cytokine signaling 2 [K04695]
* SOCS3 (132414834): suppressor of cytokine signaling 3 [K04696]
* SOCS4 (132420259): suppressor of cytokine signaling 4 [K04697]
* SOCS5 (132434927): suppressor of cytokine signaling 5 [K04698]
* SOCS7 (132415300): suppressor of cytokine signaling 6/7 [K04699]
* SOCS6 (132436343): suppressor of cytokine signaling 6/7 [K04699]
* CISH (132432333): cytokine inducible SH2-containing protein [K04701]
* RELA (132430078): transcription factor p65 [K04735]
* PRLR (132423635): prolactin receptor [K05081]
* TNFRSF11A (132436654): tumor necrosis factor receptor superfamily member 11A [K05147]
* PRL (132431799): prolactin isoform X1 [K05439]
* TNFSF11 (132413774): tumor necrosis factor ligand superfamily member 11 [K05473]
* SRC (132437567): (RefSeq) proto-oncogene tyrosine-protein kinase Src isoform X1 [K05704; EC 2.7.10.2]
* SHC1 (132437556): SHC-transforming protein 1 [K06279]
* SLC2A2 (132424932): MFS transporter, SP family, solute carrier family 2 (facilitated glucose transporter), member 2 [K07593]
* KRAS (132433553): GTPase KRas [K07827]
* NRAS (132435506): GTPase NRas [K07828]
* LHB (132415816): lutropin subunit beta [K08521]
* CGA (132437358): glycoprotein hormones alpha chain [K08522]
* ESR1 (132436840): estrogen receptor alpha [K08550]
* ESR2 (132420210): estrogen receptor beta [K08551]
* FOXO3 (132437010): forkhead box protein O3 [K09408]
* IRF1 (132423298): interferon regulatory factor 1 [K09444]
* CCND2 (132433424): G1/S-specific cyclin-D2 [K10151]
* STAT1 (132428481): signal transducer and activator of transcription 1 [K11220]
* 132414189: signal transducer and activator of transcription 5A [K11223]
* 132414190: signal transducer and activator of transcription 5B [K11224]
* GCK (132430886): (RefSeq) hexokinase-4 isoform X1 [K12407; EC 2.7.1.2]
* ELF5 (132429171): E74-like factor 5 [K17101]
* CSN2 (132426257): beta-casein [K17107]
* SHC2 (132422522): SHC-transforming protein 2 [K17447]
* SHC3 (132426750): SHC-transforming protein 3 [K17448]
* SHC4 (132420612): SHC-transforming protein 4 [K17449]
